# Chloroalkane and chloroalkene degradation - Pasteurellaceae bacterium NI1060
KEGG pathway pban00625
Organism: Pasteurellaceae bacterium NI1060 (Prokaryotes > Bacteria > other Gammaproteobacteria > unclassified Pasteurellaceae)
Genes are placed on KEGG's reference pathway by orthology. The organism may not use every step.
Only part of this genome's gene assignments is listed here.
Class: Metabolism > Xenobiotics biodegradation and metabolism

Reactions:
  Chloroacetaldehyde => Chloroacetic acid. Chloroacetaldehyde + NAD+ + H2O <=> Chloroacetic acid + NADH + H+ (R05286, EC 1.2.1.3). Catalysed by aldehyde dehydrogenase (NAD+): AC062_1681.
  trans-3-Chloroallyl aldehyde => trans-3-Chloroacrylic acid. trans-3-Chloroallyl aldehyde + H2O <=> trans-3-Chloroacrylic acid + 2 H+ (R05237, EC 1.2.1.3). Catalysed by aldehyde dehydrogenase (NAD+): AC062_1681.
  cis-3-Chloroallyl aldehyde => cis-3-Chloroacrylic acid. cis-3-Chloroallyl aldehyde + H2O <=> cis-3-Chloroacrylic acid + 2 H+ (R05238, EC 1.2.1.3). Catalysed by aldehyde dehydrogenase (NAD+): AC062_1681.
